One subsystem of Zebrafish-GEM, a genome-scale metabolic model of Danio rerio, version 2.1.0: 18 reactions and 20 genes.

- mem2emgacpail heparan sulfate + PE-LD pool -> 1,2-diacylglycerol-LD-PE pool + Mannosyl-3-(Phosphoethanolaminyl-Mannosyl)-Glucosaminyl-Acylphosphatidylinositol (M4A)) in the endoplasmic reticulum. M4B Phosphoethanolaminyl Transferase, Endoplasmic Reticulum, encoded by pigf and pigg. PMID 15208306, 15632136.
- glycophosphatidylinositol-(GPI)-anchored-protein-precursor + Mannosyl-3-(Phosphoethanolaminyl-Mannosyl)-Glucosaminyl-Acylphosphatidylinositol (M4A)) -> gpi_sig + Mannosyl-3-(Phosphoethanolaminyl-Mannosyl)-Glucosaminyl-Acylphosphatidylinositol-Protein (M4A) in the endoplasmic reticulum. M4A Transamidase, Endoplasmic Reticulum (EC 1.4.3.14), encoded by pigs and pigu and pigk and gpaa1. PMID 10727241, 11483512, 12802054, 15208306, 9356492, 9468317.
- H2O + phosphatidylinositol-4,5-bisphosphate <-> 1-phosphatidyl-1D-myo-inositol-5-phosphate + Pi in the nucleus. Phosphatidylinositol-3,4-Bisphosphate 4-Phosphatase (EC 3.1.3.66), no gene assigned. PMID 11756679, 7556092, 7567999, 9295334, 9356448.
- 1-phosphatidyl-1D-myo-inositol-5-phosphate + H2O -> PI pool + Pi in the nucleus. Phosphatidylinositol-3,4,5-Trisphosphate 3-Phosphatase (EC 3.1.3.67), no gene assigned. PMID 7556092, 9367831.
- 1-phosphatidyl-1D-myo-inositol-5-phosphate + ATP -> ADP + H+ + phosphatidylinositol-3,5-bisphosphate in the nucleus. Phosphatidylinositol 3-Kinase (EC 2.7.1.137), encoded by (pik3c2a and pik3c2b) or pik3c2g. PMID 10358929, 11493657, 9043658, 9211928.
- 1-phosphatidyl-1D-myo-inositol-5-phosphate + ATP -> ADP + H+ + phosphatidylinositol-4,5-bisphosphate in the Golgi apparatus. 1-Phosphatidylinositol 4-Kinase (EC 2.7.1.67), encoded by pi4kb or pi4kaa. PMID 10358929, 11493657, 7961848, 9211928.
- 1-phosphatidyl-1D-myo-inositol-5-phosphate + ATP -> ADP + H+ + phosphatidylinositol-4,5-bisphosphate in the endoplasmic reticulum. Phosphatidylinositol 3-Kinase (EC 2.7.1.137), encoded by pi4kb or pi4kaa. PMID 10358929, 11493657, 9043658, 9211928.
- 1-phosphatidyl-1D-myo-inositol-3-phosphate + ATP -> ADP + H+ + phosphatidylinositol-3,5-bisphosphate in the Golgi apparatus. 1-Phosphatidylinositol-4-Phosphate 5-Kinase (EC 2.7.1.68), encoded by pip5k1bb or pip5k1ab or pip5k1ca. PMID 10231032, 10358929, 11493657, 9211928.
- ATP + phosphatidylinositol-3,5-bisphosphate -> ADP + H+ + phosphatidylinositol-3,4,5-trisphosphate in the Golgi apparatus. 1-Phosphatidylinositol-4-Phosphate 5-Kinase (EC 2.7.1.68), encoded by pip5k1bb or pip5k1ab or pip5k1ca. PMID 10231032, 10358929, 11493657, 9211928.
- 1-phosphatidyl-1D-myo-inositol-3-phosphate + ATP -> ADP + H+ + phosphatidylinositol-3,5-bisphosphate in the nucleus. 1-Phosphatidylinositol-4-Phosphate 5-Kinase (EC 2.7.1.68), no gene assigned. PMID 10231032, 10358929, 11493657, 9211928.
- 1-phosphatidyl-1D-myo-inositol-3-phosphate + ATP -> ADP + H+ + phosphatidylinositol-3,5-bisphosphate in the endoplasmic reticulum. 1-Phosphatidylinositol-4-Phosphate 5-Kinase (EC 2.7.1.68), encoded by pip4k2aa or pip4k2ca. PMID 10231032, 10358929, 11493657, 9211928.
- ATP + phosphatidylinositol-3,5-bisphosphate -> ADP + H+ + phosphatidylinositol-3,4,5-trisphosphate in the endoplasmic reticulum. 1-Phosphatidylinositol-4-Phosphate 5-Kinase (EC 2.7.1.68), encoded by pip4k2aa or pip4k2ca. PMID 10231032, 10358929, 11493657, 9211928.
- H2O + phosphatidylinositol-3,4,5-trisphosphate <-> phosphatidylinositol-3,5-bisphosphate + Pi in the endoplasmic reticulum. Phosphatidylinositol-3,4,5-Trisphosphate 3-Phosphatase (EC 3.1.3.67), encoded by tpte. PMID 7556092.
- H2O + PI pool -> H+ + inositol + phosphatidate-LD-PI pool in the cytosol. Phospholipase D (EC 3.1.4.4), encoded by pld2. PMID 3135804.
- H2O + PI pool -> H+ + inositol + phosphatidate-LD-PI pool in the Golgi apparatus. Phospholipase D (EC 3.1.4.4), encoded by pld1a or pld1b. PMID 3135804.
- H2O + PI pool -> H+ + inositol + phosphatidate-LD-PI pool in the endoplasmic reticulum. Phospholipase D (EC 3.1.4.4), encoded by pld1a or pld1b. PMID 3135804.
- H2O + phosphatidylinositol-4,5-bisphosphate <-> 1-phosphatidyl-1D-myo-inositol-5-phosphate + Pi in the mitochondria. Phosphatidylinositol-3,4-Bisphosphate 4-Phosphatase (EC 3.1.3.66), no gene assigned. PMID 11756679, 7556092, 7567999, 9295334, 9356448.
- 1-phosphatidyl-1D-myo-inositol-5-phosphate + ATP -> ADP + H+ + phosphatidylinositol-4,5-bisphosphate in the mitochondria. 1-Phosphatidylinositol 4-Kinase (EC 2.7.1.67), encoded by pi4kb or pi4kaa. PMID 10358929, 11493657, 7961848, 9211928.

Subsystem: Phosphatidylinositol phosphate metabolism